Organism: Boechera stricta
Source: PlantRegMap
Method: promoter scan with the factor's binding motif, no further support

Genes with the motif in their promoter (1166):
Bostr.0124s0043, Bostr.0124s0065, Bostr.0124s0094, Bostr.0124s0110, Bostr.0124s0114, Bostr.0124s0131, Bostr.0124s0134, Bostr.0124s0142, Bostr.0124s0147, Bostr.0124s0167, Bostr.0124s0194, Bostr.0556s0038, Bostr.0556s0042, Bostr.0556s0064, Bostr.0556s0115, Bostr.0556s0193, Bostr.0556s0194, Bostr.0556s0203, Bostr.0556s0253, Bostr.0556s0280, Bostr.0556s0330, Bostr.0556s0347, Bostr.0556s0413, Bostr.0556s0414, Bostr.0556s0415,
Bostr.0556s0434, Bostr.0556s0474, Bostr.0556s0480, Bostr.0556s0498, Bostr.0556s0532, Bostr.0556s0578, Bostr.0556s0582, Bostr.0556s0583, Bostr.0556s0584, Bostr.0556s0587, Bostr.0556s0653, Bostr.0556s0712, Bostr.0556s0714, Bostr.0556s0752, Bostr.0556s0799, Bostr.0568s0009, Bostr.0568s0023, Bostr.0568s0103, Bostr.0568s0120, Bostr.0568s0121, Bostr.0568s0173, Bostr.0568s0181, Bostr.0568s0191, Bostr.0568s0196, Bostr.0568s0268,
Bostr.0568s0270, Bostr.0568s0274, Bostr.0568s0291, Bostr.0568s0306, Bostr.0568s0327, Bostr.0568s0331, Bostr.0568s0347, Bostr.0568s0367, Bostr.0568s0402, Bostr.0568s0444, Bostr.0568s0462, Bostr.0568s0515, Bostr.0568s0558, Bostr.0568s0563, Bostr.0568s0572, Bostr.0597s0027, Bostr.0597s0061, Bostr.0597s0062, Bostr.0597s0130, Bostr.0697s0005, Bostr.0697s0024, Bostr.0697s0045, Bostr.0697s0066, Bostr.0697s0081, Bostr.0697s0093,
Bostr.0697s0122, Bostr.0697s0127, Bostr.0697s0139, Bostr.0697s0152, Bostr.10040s0007, Bostr.10040s0063, Bostr.10040s0122, Bostr.10040s0123, Bostr.10040s0124, Bostr.10040s0125, Bostr.10040s0147, Bostr.10040s0151, Bostr.10040s0159, Bostr.10040s0172, Bostr.10040s0187, Bostr.10040s0201, Bostr.10040s0217, Bostr.10040s0246, Bostr.10040s0248, Bostr.10040s0280, Bostr.10040s0290, Bostr.10040s0316, Bostr.10040s0321, Bostr.10058s0006, Bostr.10058s0011,
Bostr.10058s0030, Bostr.10058s0036, Bostr.10058s0049, Bostr.10064s0025, Bostr.10064s0036, Bostr.10064s0061, Bostr.10089s0023, Bostr.10089s0032, Bostr.10199s0005, Bostr.10199s0014, Bostr.10199s0021, Bostr.10199s0027, Bostr.10199s0051, Bostr.10199s0081, Bostr.10199s0090, Bostr.10199s0104, Bostr.10199s0138, Bostr.10199s0164, Bostr.10273s0027, Bostr.10273s0057, Bostr.10273s0074, Bostr.10273s0077, Bostr.10273s0096, Bostr.10273s0106, Bostr.10273s0116,
Bostr.10273s0146, Bostr.10273s0165, Bostr.10273s0202, Bostr.10273s0243, Bostr.10273s0256, Bostr.10273s0260, Bostr.10273s0288, Bostr.10273s0297, Bostr.10273s0310, Bostr.10273s0332, Bostr.10273s0336, Bostr.10273s0349, Bostr.10273s0361, Bostr.10273s0369, Bostr.10273s0397, Bostr.10273s0403, Bostr.10273s0405, Bostr.10273s0482, Bostr.1040s0039, Bostr.10689s0010, Bostr.10689s0019, Bostr.10689s0068, Bostr.10689s0084, Bostr.10689s0088, Bostr.10689s0101,
Bostr.10689s0107, Bostr.10689s0119, Bostr.10689s0120, Bostr.10689s0122, Bostr.11214s0001, Bostr.11352s0001, Bostr.11568s0022, Bostr.11568s0029, Bostr.11568s0039, Bostr.11568s0052, Bostr.11654s0001, Bostr.11774s0004, Bostr.11793s0048, Bostr.11793s0080, Bostr.11793s0082, Bostr.11793s0085, Bostr.11793s0128, Bostr.12302s0050, Bostr.12302s0110, Bostr.12302s0127, Bostr.12302s0136, Bostr.12302s0164, Bostr.12468s0004, Bostr.12550s0002, Bostr.12645s0041,
Bostr.12659s0042, Bostr.12659s0063, Bostr.12659s0064, Bostr.12659s0096, Bostr.12659s0130, Bostr.12659s0134, Bostr.12659s0183, Bostr.12659s0215, Bostr.12659s0244, Bostr.12659s0256, Bostr.12659s0275, Bostr.12659s0352, Bostr.12659s0353, Bostr.12659s0356, Bostr.12659s0382, Bostr.12659s0416, Bostr.12722s0016, Bostr.12722s0032, Bostr.13083s0001, Bostr.13083s0022, Bostr.13083s0049, Bostr.13129s0027, Bostr.13129s0046, Bostr.13129s0049, Bostr.13129s0070,
Bostr.13129s0152, Bostr.13129s0168, Bostr.13129s0184, Bostr.13129s0188, Bostr.13129s0198, Bostr.13129s0221, Bostr.13129s0232, Bostr.13129s0300, Bostr.13129s0305, Bostr.13129s0306, Bostr.13129s0332, Bostr.13129s0353, Bostr.13129s0364, Bostr.13129s0374, Bostr.13129s0375, Bostr.13129s0398, Bostr.13129s0413, Bostr.13129s0427, Bostr.13129s0458, Bostr.13129s0469, Bostr.13129s0481, Bostr.13129s0500, Bostr.13158s0067, Bostr.13158s0079, Bostr.13158s0087,
Bostr.13158s0098, Bostr.13158s0105, Bostr.13158s0113, Bostr.13158s0114, Bostr.13158s0117, Bostr.13158s0185, Bostr.13158s0214, Bostr.13158s0257, Bostr.13158s0291, Bostr.13158s0299, Bostr.13158s0304, Bostr.13158s0324, Bostr.13158s0327, Bostr.13158s0328, Bostr.13158s0330, Bostr.13158s0346, Bostr.13175s0057, Bostr.13175s0063, Bostr.13208s0001, Bostr.13208s0002, Bostr.13208s0006, Bostr.13208s0022, Bostr.13208s0027, Bostr.13208s0037, Bostr.13404s0053,
Bostr.13671s0035, Bostr.13671s0079, Bostr.13671s0232, Bostr.13671s0264, Bostr.13671s0295, Bostr.13671s0296, Bostr.13671s0313, Bostr.13671s0355, Bostr.13671s0358, Bostr.13671s0370, Bostr.13671s0391, Bostr.13671s0407, Bostr.13671s0414, Bostr.13671s0417, Bostr.13671s0428, Bostr.13671s0443, Bostr.13671s0476, Bostr.14419s0034, Bostr.14419s0052, Bostr.14419s0057, Bostr.1460s0208, Bostr.15654s0012, Bostr.15654s0017, Bostr.15654s0018, Bostr.15654s0025,
Bostr.15654s0062, Bostr.15654s0087, Bostr.15654s0095, Bostr.15697s0007, Bostr.15697s0017, Bostr.15697s0018, Bostr.15697s0079, Bostr.15697s0080, Bostr.15697s0128, Bostr.15697s0150, Bostr.15697s0158, Bostr.15697s0184, Bostr.15697s0199, Bostr.15697s0200, Bostr.15697s0203, Bostr.15697s0220, Bostr.15697s0229, Bostr.15697s0231, Bostr.15697s0253, Bostr.15697s0256, Bostr.15697s0266, Bostr.15697s0275, Bostr.15697s0294, Bostr.15697s0322, Bostr.15697s0402,
Bostr.15774s0005, Bostr.15774s0012, Bostr.15774s0035, Bostr.15774s0040, Bostr.15774s0041, Bostr.15774s0055, Bostr.15774s0060, Bostr.15774s0067, Bostr.15774s0079, Bostr.15774s0116, Bostr.15774s0139, Bostr.15774s0142, Bostr.15774s0143, Bostr.15774s0151, Bostr.15774s0172, Bostr.15774s0174, Bostr.15774s0200, Bostr.15774s0265, Bostr.15774s0297, Bostr.15774s0302, Bostr.15774s0334, Bostr.15774s0350, Bostr.15774s0351, Bostr.1601s0004, Bostr.16335s0001,
Bostr.17016s0021, Bostr.17302s0001, Bostr.1774s0013, Bostr.1774s0020, Bostr.17775s0024, Bostr.18351s0006, Bostr.18351s0040, Bostr.18351s0046, Bostr.18351s0063, Bostr.18351s0091, Bostr.18351s0122, Bostr.18351s0132, Bostr.18351s0151, Bostr.18351s0217, Bostr.18351s0238, Bostr.18351s0255, Bostr.18351s0271, Bostr.18351s0289, Bostr.18351s0301, Bostr.18351s0307, Bostr.18351s0374, Bostr.18473s0057, Bostr.18473s0077, Bostr.18473s0115, Bostr.18473s0126,
Bostr.18473s0128, Bostr.18473s0131, Bostr.18473s0134, Bostr.18473s0233, Bostr.18473s0261, Bostr.18473s0269, Bostr.18473s0313, Bostr.18473s0379, Bostr.18473s0381, Bostr.18473s0382, Bostr.18473s0390, Bostr.19046s0020, Bostr.19046s0035, Bostr.19046s0036, Bostr.19046s0039, Bostr.19046s0054, Bostr.19046s0055, Bostr.19424s0013, Bostr.19424s0044, Bostr.19424s0072, Bostr.19424s0082, Bostr.19424s0097, Bostr.19424s0102, Bostr.19424s0108, Bostr.19424s0112,
Bostr.19424s0131, Bostr.19424s0139, Bostr.19424s0147, Bostr.19424s0233, Bostr.19424s0236, Bostr.19424s0245, Bostr.19424s0248, Bostr.19424s0277, Bostr.19424s0282, Bostr.19424s0310, Bostr.19424s0312, Bostr.19424s0348, Bostr.19424s0365, Bostr.19424s0394, Bostr.19424s0431, Bostr.19424s0451, Bostr.19424s0517, Bostr.19424s0541, Bostr.19424s0559, Bostr.19424s0563, Bostr.19424s0570, Bostr.19424s0588, Bostr.19424s0604, Bostr.19424s0621, Bostr.19424s0626,
Bostr.19424s0637, Bostr.19424s0647, Bostr.19424s0725, Bostr.19424s0728, Bostr.19424s0755, Bostr.19424s0765, Bostr.19424s0825, Bostr.19424s0832, Bostr.19424s0873, Bostr.19424s0880, Bostr.19424s0881, Bostr.19424s0939, Bostr.19424s1009, Bostr.19424s1035, Bostr.19424s1054, Bostr.19424s1075, Bostr.19424s1082, Bostr.19424s1114, Bostr.19424s1132, Bostr.19424s1133, Bostr.19427s0004, Bostr.19427s0027, Bostr.19427s0041, Bostr.19797s0001, Bostr.20055s0008,
Bostr.20055s0016, Bostr.20055s0063, Bostr.20055s0084, Bostr.20129s0003, Bostr.20129s0004, Bostr.20129s0011, Bostr.20129s0018, Bostr.20129s0032, Bostr.20129s0069, Bostr.20129s0070, Bostr.20129s0094, Bostr.20129s0095, Bostr.20129s0106, Bostr.20129s0120, Bostr.20129s0121, Bostr.20129s0181, Bostr.20129s0185, Bostr.20129s0206, Bostr.20129s0215, Bostr.20129s0234, Bostr.20129s0268, Bostr.20129s0273, Bostr.20129s0298, Bostr.20129s0318, Bostr.20129s0347,
Bostr.20129s0371, Bostr.20129s0390, Bostr.20129s0425, Bostr.20129s0439, Bostr.20129s0456, Bostr.20129s0474, Bostr.20129s0503, Bostr.20129s0506, Bostr.20129s0520, Bostr.20129s0524, Bostr.2021s0039, Bostr.2021s0045, Bostr.2021s0072, Bostr.2021s0127, Bostr.20393s0001, Bostr.20505s0037, Bostr.20505s0060, Bostr.20505s0130, Bostr.20505s0143, Bostr.20505s0173, Bostr.20505s0189, Bostr.20903s0016, Bostr.20903s0032, Bostr.20903s0186, Bostr.20903s0203,
Bostr.20968s0003, Bostr.21132s0002, Bostr.2128s0050, Bostr.2128s0068, Bostr.2128s0084, Bostr.2128s0098, Bostr.2128s0107, Bostr.2128s0115, Bostr.2128s0120, Bostr.2128s0137, Bostr.2128s0145, Bostr.2128s0168, Bostr.21554s0012, Bostr.2199s0013, Bostr.2199s0014, Bostr.2199s0035, Bostr.2199s0051, Bostr.22157s0020, Bostr.22157s0039, Bostr.22157s0068, Bostr.22157s0129, Bostr.22157s0154, Bostr.22157s0156, Bostr.22157s0175, Bostr.22252s0022,
Bostr.22252s0082, Bostr.22252s0085, Bostr.22252s0086, Bostr.22252s0103, Bostr.22252s0104, Bostr.22252s0116, Bostr.22252s0136, Bostr.22252s0160, Bostr.22252s0254, Bostr.22252s0255, Bostr.22252s0256, Bostr.22252s0259, Bostr.22252s0277, Bostr.22252s0282, Bostr.22252s0294, Bostr.22252s0327, Bostr.22252s0331, Bostr.22252s0334, Bostr.22252s0340, Bostr.22252s0341, Bostr.22252s0367, Bostr.22252s0374, Bostr.22495s0007, Bostr.22495s0009, Bostr.23327s0001,
Bostr.23794s0001, Bostr.23794s0033, Bostr.23794s0083, Bostr.23794s0099, Bostr.23794s0171, Bostr.23794s0202, Bostr.23794s0203, Bostr.23794s0204, Bostr.23794s0205, Bostr.23794s0225, Bostr.23794s0226, Bostr.23794s0250, Bostr.23794s0254, Bostr.23794s0310, Bostr.23794s0313, Bostr.23794s0315, Bostr.23794s0334, Bostr.23794s0336, Bostr.23794s0344, Bostr.23794s0386, Bostr.23794s0407, Bostr.23794s0422, Bostr.23794s0487, Bostr.23794s0517, Bostr.23794s0523,
Bostr.23794s0529, Bostr.23794s0547, Bostr.23794s0569, Bostr.23794s0570, Bostr.23794s0614, Bostr.23794s0635, Bostr.23794s0649, Bostr.23794s0653, Bostr.23794s0680, Bostr.23794s0685, Bostr.23794s0692, Bostr.23794s0701, Bostr.23794s0763, Bostr.23794s0767, Bostr.23794s0794, Bostr.23794s0808, Bostr.23794s0820, Bostr.23794s0832, Bostr.2392s0055, Bostr.23997s0001, Bostr.23997s0018, Bostr.23997s0025, Bostr.24340s0003, Bostr.24340s0018, Bostr.24513s0007,
Bostr.24513s0021, Bostr.24513s0035, Bostr.24513s0067, Bostr.24513s0079, Bostr.24513s0095, Bostr.24513s0115, Bostr.24513s0118, Bostr.24513s0136, Bostr.24513s0149, Bostr.24513s0157, Bostr.24513s0162, Bostr.24513s0168, Bostr.24513s0177, Bostr.25219s0028, Bostr.25219s0039, Bostr.25219s0044, Bostr.25219s0051, Bostr.25219s0053, Bostr.25219s0088, Bostr.25219s0129, Bostr.25219s0147, Bostr.25219s0282, Bostr.25219s0308, Bostr.25219s0312, Bostr.25219s0315,
Bostr.25219s0334, Bostr.25219s0335, Bostr.25219s0337, Bostr.25219s0344, Bostr.25219s0345, Bostr.25219s0370, Bostr.25219s0375, Bostr.25219s0383, Bostr.25219s0398, Bostr.25219s0434, Bostr.25219s0436, Bostr.25219s0471, Bostr.25219s0494, Bostr.25219s0502, Bostr.25219s0570, Bostr.25463s0004, Bostr.25463s0019, Bostr.25463s0055, Bostr.25463s0080, Bostr.25463s0085, Bostr.25463s0097, Bostr.25463s0120, Bostr.25463s0142, Bostr.25463s0144, Bostr.25463s0199,
Bostr.25463s0212, Bostr.25463s0261, Bostr.25463s0264, Bostr.25463s0310, Bostr.25463s0315, Bostr.25463s0343, Bostr.25463s0370, Bostr.25463s0372, Bostr.25494s0016, Bostr.25494s0026, Bostr.25542s0070, Bostr.25542s0088, Bostr.25542s0114, Bostr.25542s0147, Bostr.25542s0148, Bostr.25542s0149, Bostr.25542s0202, Bostr.25542s0211, Bostr.25542s0212, Bostr.25542s0234, Bostr.25570s0002, Bostr.25570s0004, Bostr.2570s0034, Bostr.2570s0035, Bostr.2570s0048,
Bostr.2570s0064, Bostr.2570s0079, Bostr.2570s0121, Bostr.2570s0145, Bostr.2570s0158, Bostr.2570s0170, Bostr.2570s0208, Bostr.2570s0223, Bostr.2570s0263, Bostr.2570s0277, Bostr.2570s0298, Bostr.2570s0315, Bostr.25849s0007, Bostr.25993s0022, Bostr.25993s0023, Bostr.25993s0038, Bostr.25993s0078, Bostr.25993s0102, Bostr.25993s0132, Bostr.25993s0149, Bostr.25993s0153, Bostr.25993s0179, Bostr.25993s0185, Bostr.25993s0219, Bostr.25993s0274,
Bostr.25993s0351, Bostr.25993s0366, Bostr.25993s0367, Bostr.25993s0423, Bostr.25993s0450, Bostr.25993s0490, Bostr.25993s0528, Bostr.25993s0546, Bostr.25993s0577, Bostr.25993s0586, Bostr.25993s0600, Bostr.25993s0606, Bostr.26128s0001, Bostr.26128s0002, Bostr.2618s0024, Bostr.2618s0025, Bostr.2618s0056, Bostr.2618s0058, Bostr.2618s0059, Bostr.26326s0011, Bostr.26326s0019, Bostr.26326s0066, Bostr.26326s0099, Bostr.26527s0005, Bostr.26527s0017,
Bostr.26527s0026, Bostr.26527s0031, Bostr.26527s0065, Bostr.26527s0073, Bostr.26527s0079, Bostr.26527s0082, Bostr.26527s0092, Bostr.26527s0104, Bostr.26527s0189, Bostr.26527s0219, Bostr.26527s0348, Bostr.26527s0349, Bostr.26527s0357, Bostr.26527s0382, Bostr.26527s0415, Bostr.26527s0433, Bostr.26527s0439, Bostr.26527s0449, Bostr.26527s0466, Bostr.26675s0007, Bostr.26675s0010, Bostr.26675s0075, Bostr.26675s0081, Bostr.26675s0117, Bostr.26675s0156,
Bostr.26675s0158, Bostr.26675s0191, Bostr.26675s0231, Bostr.26675s0261, Bostr.26675s0265, Bostr.26675s0278, Bostr.26675s0297, Bostr.26675s0298, Bostr.26675s0304, Bostr.26675s0308, Bostr.26675s0316, Bostr.26675s0317, Bostr.26675s0368, Bostr.26675s0370, Bostr.26675s0371, Bostr.26675s0391, Bostr.26675s0397, Bostr.26833s0047, Bostr.26833s0101, Bostr.26833s0120, Bostr.26833s0121, Bostr.26833s0130, Bostr.26833s0137, Bostr.26833s0152, Bostr.26833s0191,
Bostr.26833s0200, Bostr.26833s0207, Bostr.26833s0221, Bostr.26833s0223, Bostr.26833s0231, Bostr.26833s0232, Bostr.26833s0308, Bostr.26833s0326, Bostr.26833s0343, Bostr.26833s0407, Bostr.26833s0413, Bostr.26833s0451, Bostr.26833s0509, Bostr.26833s0511, Bostr.26833s0512, Bostr.26833s0529, Bostr.26833s0538, Bostr.26833s0573, Bostr.26833s0608, Bostr.26833s0695, Bostr.26833s0708, Bostr.26833s0735, Bostr.26833s0749, Bostr.26833s0798, Bostr.26833s0829,
Bostr.26833s0831, Bostr.26833s0848, Bostr.26833s0874, Bostr.26833s0875, Bostr.26833s0877, Bostr.26833s0896, Bostr.26833s0933, Bostr.26833s0980, Bostr.26854s0001, Bostr.26959s0012, Bostr.26959s0050, Bostr.26959s0085, Bostr.26959s0097, Bostr.26959s0108, Bostr.26959s0113, Bostr.26959s0126, Bostr.26959s0129, Bostr.26959s0139, Bostr.26959s0150, Bostr.26959s0156, Bostr.26959s0180, Bostr.26959s0184, Bostr.26959s0193, Bostr.26959s0194, Bostr.26959s0206,
Bostr.26959s0207, Bostr.26959s0231, Bostr.26959s0242, Bostr.26959s0256, Bostr.26959s0260, Bostr.26959s0292, Bostr.26959s0295, Bostr.26959s0312, Bostr.26959s0321, Bostr.26959s0323, Bostr.26959s0332, Bostr.26959s0347, Bostr.26959s0375, Bostr.26959s0432, Bostr.27299s0001, Bostr.27895s0005, Bostr.27895s0006, Bostr.27895s0027, Bostr.27895s0042, Bostr.27895s0090, Bostr.27895s0095, Bostr.27895s0127, Bostr.27895s0140, Bostr.27895s0141, Bostr.27991s0004,
Bostr.27991s0083, Bostr.27991s0084, Bostr.27991s0087, Bostr.27991s0139, Bostr.27991s0205, Bostr.28243s0048, Bostr.28243s0049, Bostr.28243s0065, Bostr.28243s0072, Bostr.28625s0027, Bostr.28625s0028, Bostr.28625s0031, Bostr.28625s0034, Bostr.28625s0038, Bostr.28625s0042, Bostr.28625s0050, Bostr.28625s0056, Bostr.28625s0111, Bostr.28625s0133, Bostr.28625s0139, Bostr.28625s0225, Bostr.28625s0236, Bostr.28625s0237, Bostr.28625s0242, Bostr.28625s0270,
Bostr.28794s0005, Bostr.2902s0001, Bostr.2902s0002, Bostr.2902s0037, Bostr.2902s0038, Bostr.2902s0057, Bostr.2902s0122, Bostr.2902s0236, Bostr.2902s0264, Bostr.2902s0273, Bostr.2902s0379, Bostr.2902s0396, Bostr.29044s0019, Bostr.29044s0049, Bostr.29044s0102, Bostr.29044s0109, Bostr.29044s0112, Bostr.29223s0060, Bostr.29223s0070, Bostr.29223s0133, Bostr.29223s0182, Bostr.29223s0190, Bostr.29246s0008, Bostr.29344s0003, Bostr.29344s0004,
Bostr.29505s0001, Bostr.29505s0006, Bostr.29505s0035, Bostr.29514s0038, Bostr.29514s0044, Bostr.29514s0063, Bostr.29827s0006, Bostr.29827s0022, Bostr.29827s0023, Bostr.29827s0024, Bostr.29827s0047, Bostr.29827s0087, Bostr.29827s0180, Bostr.29827s0189, Bostr.29827s0196, Bostr.29827s0255, Bostr.29827s0256, Bostr.29827s0257, Bostr.29827s0271, Bostr.29827s0280, Bostr.29827s0283, Bostr.29827s0288, Bostr.2983s0050, Bostr.2983s0056, Bostr.2983s0120,
Bostr.2983s0127, Bostr.2983s0128, Bostr.2983s0139, Bostr.2983s0167, Bostr.2983s0194, Bostr.2983s0205, Bostr.2983s0206, Bostr.2983s0225, Bostr.30057s0041, Bostr.30057s0080, Bostr.30275s0009, Bostr.30275s0033, Bostr.30275s0057, Bostr.30275s0105, Bostr.30275s0150, Bostr.30275s0188, Bostr.30275s0237, Bostr.30275s0282, Bostr.30275s0286, Bostr.30275s0311, Bostr.30275s0344, Bostr.30275s0355, Bostr.30275s0389, Bostr.30275s0415, Bostr.30275s0429,
Bostr.30275s0455, Bostr.30287s0001, Bostr.3053s0016, Bostr.3148s0003, Bostr.3148s0008, Bostr.3148s0049, Bostr.3148s0050, Bostr.3148s0102, Bostr.3148s0103, Bostr.3148s0143, Bostr.3148s0148, Bostr.3148s0195, Bostr.3148s0196, Bostr.3148s0218, Bostr.3279s0016, Bostr.3279s0033, Bostr.3288s0025, Bostr.3288s0026, Bostr.3288s0027, Bostr.3288s0041, Bostr.3288s0055, Bostr.3288s0081, Bostr.3288s0103, Bostr.3288s0106, Bostr.3288s0203,
Bostr.3359s0017, Bostr.3359s0044, Bostr.3359s0076, Bostr.3359s0105, Bostr.3359s0112, Bostr.3359s0123, Bostr.3640s0009, Bostr.3640s0012, Bostr.3640s0027, Bostr.3640s0069, Bostr.3640s0074, Bostr.3640s0088, Bostr.3640s0098, Bostr.3640s0153, Bostr.3640s0165, Bostr.3640s0171, Bostr.3751s0011, Bostr.3853s0001, Bostr.3877s0012, Bostr.4485s0001, Bostr.4485s0010, Bostr.4485s0011, Bostr.4824s0015, Bostr.4824s0069, Bostr.4824s0070,
Bostr.4824s0072, Bostr.4825s0023, Bostr.4962s0001, Bostr.5022s0032, Bostr.5022s0033, Bostr.5022s0091, Bostr.5022s0125, Bostr.5022s0141, Bostr.5022s0147, Bostr.5024s0001, Bostr.5224s0018, Bostr.5224s0026, Bostr.5325s0011, Bostr.5325s0024, Bostr.5325s0144, Bostr.5325s0145, Bostr.5342s0005, Bostr.5342s0008, Bostr.5342s0011, Bostr.5342s0018, Bostr.5763s0009, Bostr.5763s0032, Bostr.5763s0036, Bostr.5763s0039, Bostr.5763s0058,
Bostr.6128s0004, Bostr.6251s0006, Bostr.6251s0011, Bostr.6251s0025, Bostr.6251s0072, Bostr.6251s0104, Bostr.6251s0114, Bostr.6251s0115, Bostr.6251s0148, Bostr.6758s0009, Bostr.6758s0010, Bostr.6758s0014, Bostr.6758s0080, Bostr.6773s0008, Bostr.6864s0021, Bostr.6864s0022, Bostr.6864s0041, Bostr.6864s0070, Bostr.6864s0077, Bostr.6864s0117, Bostr.6864s0172, Bostr.6864s0206, Bostr.6864s0221, Bostr.6864s0238, Bostr.6864s0256,
Bostr.7128s0013, Bostr.7128s0052, Bostr.7128s0082, Bostr.7128s0083, Bostr.7128s0144, Bostr.7128s0176, Bostr.7128s0182, Bostr.7128s0188, Bostr.7128s0196, Bostr.7128s0198, Bostr.7128s0274, Bostr.7128s0305, Bostr.7128s0312, Bostr.7128s0329, Bostr.7128s0349, Bostr.7128s0357, Bostr.7128s0367, Bostr.7128s0368, Bostr.7128s0409, Bostr.7128s0456, Bostr.7128s0469, Bostr.7128s0475, Bostr.7128s0532, Bostr.7128s0537, Bostr.7128s0592,
Bostr.7128s0594, Bostr.7128s0660, Bostr.7199s0006, Bostr.7200s0014, Bostr.7200s0024, Bostr.7200s0029, Bostr.7200s0034, Bostr.7200s0084, Bostr.7200s0103, Bostr.7200s0107, Bostr.7200s0130, Bostr.7200s0174, Bostr.7200s0190, Bostr.7305s0029, Bostr.7305s0072, Bostr.7365s0003, Bostr.7365s0013, Bostr.7365s0025, Bostr.7365s0028, Bostr.7365s0065, Bostr.7867s0003, Bostr.7867s0027, Bostr.7867s0114, Bostr.7867s0132, Bostr.7867s0133,
Bostr.7867s0158, Bostr.7867s0192, Bostr.7867s0252, Bostr.7867s0262, Bostr.7867s0264, Bostr.7867s0285, Bostr.7867s0289, Bostr.7867s0292, Bostr.7867s0307, Bostr.7867s0308, Bostr.7867s0314, Bostr.7867s0376, Bostr.7867s0377, Bostr.7867s0400, Bostr.7867s0412, Bostr.7867s0426, Bostr.7867s0435, Bostr.7867s0486, Bostr.7867s0528, Bostr.7867s0611, Bostr.7867s0638, Bostr.7867s0647, Bostr.7867s0665, Bostr.7867s0703, Bostr.7867s0726,
Bostr.7867s0731, Bostr.7867s0821, Bostr.7867s0922, Bostr.7867s0959, Bostr.7867s0972, Bostr.7867s0979, Bostr.7867s0990, Bostr.7867s0991, Bostr.7867s1018, Bostr.7867s1037, Bostr.7867s1045, Bostr.7867s1063, Bostr.7867s1090, Bostr.7867s1098, Bostr.7867s1126, Bostr.7867s1176, Bostr.7867s1220, Bostr.7867s1231, Bostr.7867s1282, Bostr.7867s1284, Bostr.7867s1308, Bostr.7867s1346, Bostr.7867s1378, Bostr.7867s1392, Bostr.7867s1463,
Bostr.7867s1515, Bostr.7867s1570, Bostr.7867s1571, Bostr.7867s1621, Bostr.7867s1633, Bostr.7903s0007, Bostr.7903s0028, Bostr.7903s0037, Bostr.7903s0068, Bostr.7903s0079, Bostr.7903s0083, Bostr.7903s0095, Bostr.7903s0096, Bostr.7903s0124, Bostr.7903s0133, Bostr.8111s0003, Bostr.8647s0001, Bostr.8705s0003, Bostr.8705s0004, Bostr.8819s0005, Bostr.8819s0011, Bostr.8819s0017, Bostr.8819s0021, Bostr.8819s0056, Bostr.8819s0122,
Bostr.8819s0128, Bostr.8819s0156, Bostr.8819s0166, Bostr.8819s0188, Bostr.9017s0006, Bostr.9017s0009, Bostr.9345s0026, Bostr.9345s0069, Bostr.9600s0025, Bostr.9600s0029, Bostr.9600s0046, Bostr.9638s0022, Bostr.9638s0035, Bostr.9638s0060, Bostr.9638s0103, Bostr.9638s0108

Regulon: Bostr.26833s0153 targets
